# Carbon fixation in photosynthetic organisms - Marinitoga sp. 1137
KEGG pathway marn00710
Organism: Marinitoga sp. 1137 (Prokaryotes > Bacteria > Thermotogota > Marinitoga)
Projected from a reference pathway through KEGG orthologs, so not all of it need apply to this organism.
Only part of this genome's gene assignments is listed here.
Class: Metabolism > Energy metabolism

Reductive pentose phosphate cycle (Calvin cycle) (module M00165, partly present)
1. CO2 + D-Ribulose 1,5-bisphosphate => 3-Phospho-D-glycerate. Reaction R00024.
2. 3-Phospho-D-glycerate => 3-Phospho-D-glyceroyl phosphate. ATP + 3-Phospho-D-glycerate <=> ADP + 3-Phospho-D-glyceroyl phosphate (R01512, EC 2.7.2.3). Catalysed by phosphoglycerate kinase: LN42_00805.
3. 3-Phospho-D-glyceroyl phosphate => D-Glyceraldehyde 3-phosphate. D-Glyceraldehyde 3-phosphate + Orthophosphate + NAD+ <=> 3-Phospho-D-glyceroyl phosphate + NADH + H+ (R01061, EC 1.2.1.12). Catalysed by glyceraldehyde 3-phosphate dehydrogenase (phosphorylating): LN42_00800.
4. D-Glyceraldehyde 3-phosphate <=> Glycerone phosphate (R01015, EC 5.3.1.1). Catalysed by triosephosphate isomerase (TIM): LN42_00805.
5. D-Glyceraldehyde 3-phosphate + Glycerone phosphate => D-Fructose 1,6-bisphosphate. D-Fructose 1,6-bisphosphate <=> Glycerone phosphate + D-Glyceraldehyde 3-phosphate (R01068, EC 4.1.2.13). Catalysed by fructose-bisphosphate aldolase, class II: kbaY (LN42_07630).
6. D-Fructose 1,6-bisphosphate => D-Fructose 6-phosphate. D-Fructose 1,6-bisphosphate + H2O <=> D-Fructose 6-phosphate + Orthophosphate (R00762, EC 3.1.3.11). Catalysed by fructose-1,6-bisphosphatase II: LN42_06630.
7. D-Fructose 6-phosphate + D-Glyceraldehyde 3-phosphate <=> D-Erythrose 4-phosphate + D-Xylulose 5-phosphate (R01067, EC 2.2.1.1). Catalysed by transketolase: LN42_04460.
8. D-Erythrose 4-phosphate + Glycerone phosphate => Sedoheptulose 1,7-bisphosphate. Sedoheptulose 1,7-bisphosphate <=> Glycerone phosphate + D-Erythrose 4-phosphate (R01829, EC 4.1.2.13). Catalysed by fructose-bisphosphate aldolase, class II: kbaY.
9. From the product of step 7: D-Erythrose 4-phosphate + D-Fructose 6-phosphate => Sedoheptulose 7-phosphate + D-Glyceraldehyde 3-phosphate. Sedoheptulose 7-phosphate + D-Glyceraldehyde 3-phosphate <=> D-Erythrose 4-phosphate + D-Fructose 6-phosphate (R08575, EC 2.2.1.2). Catalysed by transaldolase: LN42_09570.
10. From the product of step 8: Sedoheptulose 1,7-bisphosphate => Sedoheptulose 7-phosphate. Reaction R01845.
11. Sedoheptulose 7-phosphate + D-Glyceraldehyde 3-phosphate <=> D-Ribose 5-phosphate + D-Xylulose 5-phosphate (R01641, EC 2.2.1.1). Catalysed by transketolase: LN42_04460.
12. D-Ribose 5-phosphate <=> D-Ribulose 5-phosphate (R01056, EC 5.3.1.6). Catalysed by ribose 5-phosphate isomerase B: LN42_10310.
13. From the product of step 11: D-Xylulose 5-phosphate => D-Ribulose 5-phosphate. D-Ribulose 5-phosphate <=> D-Xylulose 5-phosphate (R01529, EC 5.1.3.1). Catalysed by ribulose-phosphate 3-epimerase: LN42_04430.
14. D-Ribulose 5-phosphate => D-Ribulose 1,5-bisphosphate. Reaction R01523.

Further reactions
Pyruvate => Phosphoenolpyruvate. ATP + Pyruvate + Orthophosphate <=> AMP + Phosphoenolpyruvate + Diphosphate (R00206, EC 2.7.9.1). Catalysed by pyruvate, orthophosphate dikinase: LN42_04670.
Oxaloacetate => Phosphoenolpyruvate. ATP + Oxaloacetate <=> ADP + Phosphoenolpyruvate + CO2 (R00341, EC 4.1.1.49). Catalysed by phosphoenolpyruvate carboxykinase (ATP): LN42_07200.
